A KEGG organism pathway
Organism: Rhinolophus hipposideros (lesser horseshoe bat) (Eukaryotes > Animals > Mammals > Chiroptera)
Derived from the reference map by orthology, which does not show that the pathway is active here.
Only part of this genome's gene assignments is listed here.

[Interactions and regulation (reference wiring, genes placed by orthology)]
  PPP3CA group (PPP3CA, PPP3CB, PPP3CC, PPP3R2, PPP3R1) activates GRM5.
  GRM5 activates GRIN2A/GRIN2C/GRIN2D, LOC308504853 and LOC308490892/LOC308490893.
  GRIN2A/GRIN2C/GRIN2D binds DLG4.
  LOC308490892/LOC308490893 activates ADCY1 group (ADCY1, ADCY2, ADCY3, ADCY4, ADCY5).
  ADCY1 group activates L-Glutamine.
  L-Glutamine activates PRKACB/PRKACA.
  LOC308504853 activates PLCB4 group (PLCB4, PLCB1, PLCB2, PLCB3).
  PLCB4 group activates D-myo-Inositol 1,4,5-trisphosphate and Diacylglycerol.
  Diacylglycerol activates PRKCA/PRKCB/PRKCG.
  PRKCA/PRKCB/PRKCG activates PLA2G4A group (PLA2G4A, PLA2G4F, PLA2G4E, PLA2G4D), PLD2/PLD1 and MAPK1/MAPK3.
  D-myo-Inositol 1,4,5-trisphosphate activates ITPR1/ITPR2.
  L-Glutamate activates GRM5, GRM3, GRIK1 group (GRIK1, GRIK3, GRIK4, GRIK5), GRIA2/GRIA3/GRIA4, GRIN2A/GRIN2C/GRIN2D and GRM6.
  GRM3 activates GNB5 group (GNB5, GNG11, GNG12, GNG14, LOC308488620, LOC308506220, LOC308507206).
  GNB5 group inhibits ADCY1 group.
  ADCY1 group activates 3',5'-Cyclic AMP.
  3',5'-Cyclic AMP activates PRKACB/PRKACA.
  Calcium cation activates PRKCA/PRKCB/PRKCG.

[Genes]
  PLD2 (308488179): phospholipase D1/2 [K01115; EC 3.1.4.4]
  PLD1 (308507597): phospholipase D1/2 [K01115; EC 3.1.4.4]
  PRKCA (308488212): classical protein kinase C alpha type [K02677; EC 2.7.11.13]
  PRKACB (308500581): protein kinase A [K04345; EC 2.7.11.11]
  PRKACA (308509116): protein kinase A [K04345; EC 2.7.11.11]
  GNG12 (308500485): guanine nucleotide-binding protein G(I)/G(S)/G(O) subunit gamma-12 [K04347]
  GNG14 (308509632): guanine nucleotide-binding protein G(I)/G(S)/G(O) subunit gamma-12 [K04347]
  PPP3CA (308496719): serine/threonine-protein phosphatase 2B catalytic subunit [K04348; EC 3.1.3.16]
  PPP3CB (308508435): serine/threonine-protein phosphatase 2B catalytic subunit [K04348; EC 3.1.3.16]
  PPP3CC (308508711): serine/threonine-protein phosphatase 2B catalytic subunit [K04348; EC 3.1.3.16]
  MAPK1 (308492400): mitogen-activated protein kinase 1/3 [K04371; EC 2.7.11.24]
  MAPK3 (308493891): mitogen-activated protein kinase 1/3 [K04371; EC 2.7.11.24]
  GNB5 (308497782): guanine nucleotide-binding protein subunit beta-5 [K04539]
  LOC308488620 (308488620): guanine nucleotide-binding protein G(I)/G(S)/G(O) subunit gamma-5 [K04542]
  LOC308506220 (308506220): guanine nucleotide-binding protein G(I)/G(S)/G(O) subunit gamma-5 [K04542]
  LOC308507206 (308507206): guanine nucleotide-binding protein G(I)/G(S)/G(O) subunit gamma-5 [K04542]
  GNG11 (308510369): guanine nucleotide-binding protein G(I)/G(S)/G(O) subunit gamma-11 [K04546]
  GRM5 (308504368): metabotropic glutamate receptor 5 [K04604]
  GRM3 (308510283): metabotropic glutamate receptor 3 [K04606]
  GRM6 (308491958): metabotropic glutamate receptor 6 [K04608]
  LOC308490892 (308490892): guanine nucleotide-binding protein G(s) subunit alpha [K04632]
  LOC308490893 (308490893): guanine nucleotide-binding protein G(s) subunit alpha [K04632]
  LOC308504853 (308504853): guanine nucleotide-binding protein G(q) subunit alpha [K04634]
  CACNA1C (308501977): voltage-dependent calcium channel L type alpha-1C [K04850]
  CACNA1D (308507715): voltage-dependent calcium channel L type alpha-1D [K04851]
  ITPR1 (308507051): inositol 1,4,5-triphosphate receptor type 1 [K04958]
  ITPR2 (308502751): inositol 1,4,5-triphosphate receptor type 2 [K04959]
  GRIA2 (308509596): glutamate receptor 2 [K05198]
  GRIA3 (308494363): glutamate receptor 3 [K05199]
  GRIA4 (308503123): glutamate receptor 4 [K05200]
  GRIK1 (308506974): glutamate receptor, ionotropic kainate 1 [K05201]
  GRIK3 (308500443): glutamate receptor, ionotropic kainate 3 [K05203]
  GRIK4 (308492255): glutamate receptor, ionotropic kainate 4 [K05204]
  GRIK5 (308489549): glutamate receptor, ionotropic kainate 5 [K05205]
  GRIN2A (308493760): glutamate receptor ionotropic, NMDA 2A [K05209]
  GRIN2C (308488796): glutamate receptor ionotropic, NMDA 2C [K05211]
  GRIN2D (308490482): glutamate receptor ionotropic, NMDA 2D [K05212]
  SLC1A7 (308501099): solute carrier family 1 (glutamate transporter), member 7 [K05618]
  PLCB4 (308490811): phosphatidylinositol phospholipase C, beta [K05858; EC 3.1.4.11]
  PLCB1 (308491341): phosphatidylinositol phospholipase C, beta [K05858; EC 3.1.4.11]
  PLCB2 (308497538): phosphatidylinositol phospholipase C, beta [K05858; EC 3.1.4.11]
  PLCB3 (308504243): phosphatidylinositol phospholipase C, beta [K05858; EC 3.1.4.11]
  PPP3R2 (308504998): serine/threonine-protein phosphatase 2B regulatory subunit [K06268]
  PPP3R1 (308506317): serine/threonine-protein phosphatase 2B regulatory subunit [K06268]
  ADCY1 (308510581): adenylate cyclase 1 [K08041; EC 4.6.1.1]
  ADCY2 (308500075): adenylate cyclase 2 [K08042; EC 4.6.1.1]
  ADCY3 (308506087): adenylate cyclase 3 [K08043; EC 4.6.1.1]
  ADCY4 (308497683): adenylate cyclase 4 [K08044; EC 4.6.1.1]
  ADCY5 (308487676): adenylate cyclase 5 [K08045; EC 4.6.1.1]
  DLG4 (308488409): discs large protein 4 [K11828]
  SHANK1 (308489670): SH3 and multiple ankyrin repeat domains protein [K15009]
  SHANK3 (308501672): SH3 and multiple ankyrin repeat domains protein [K15009]
  SHANK2 (308504079): SH3 and multiple ankyrin repeat domains protein [K15009]
  PLA2G4A (308487767): cytosolic phospholipase A2 [K16342; EC 3.1.1.4]
  PLA2G4F (308497563): cytosolic phospholipase A2 [K16342; EC 3.1.1.4]
  PLA2G4E (308497718): cytosolic phospholipase A2 [K16342; EC 3.1.1.4]
  PLA2G4D (308498174): cytosolic phospholipase A2 [K16342; EC 3.1.1.4]
  PRKCB (308493456): classical protein kinase C beta type [K19662; EC 2.7.11.13]
  PRKCG (308490169): classical protein kinase C gamma type [K19663; EC 2.7.11.13]

The pathway described above: Glutamatergic synapse - Rhinolophus hipposideros (lesser horseshoe bat)
KEGG pathway rhii04724
Class: Organismal Systems > Nervous system
